Galactose metabolism - Enterococcus lactis
KEGG pathway elac00052
Organism: Enterococcus lactis (Prokaryotes > Bacteria > Bacilli > Enterococcus)
Genes are placed on KEGG's reference pathway by orthology. The organism may not use every step.
Class: Metabolism > Carbohydrate metabolism

Galactose degradation, Leloir pathway, galactose => alpha-D-glucose-1P (module M00632, complete in this genome)
(1) D-Galactose <=> alpha-D-Galactose (R10619, EC 5.1.3.3). Catalysed by aldose 1-epimerase: I4Q40_02155, I4Q40_02315, I4Q40_02540.
(2) alpha-D-Galactose => alpha-D-Galactose 1-phosphate. ATP + alpha-D-Galactose <=> ADP + alpha-D-Galactose 1-phosphate (R01092, EC 2.7.1.6). Catalysed by galactokinase: I4Q40_02535.
(3) alpha-D-Galactose 1-phosphate + UDP-glucose <=> UDP-alpha-D-galactose + D-Glucose 1-phosphate. UDP-glucose + alpha-D-Galactose 1-phosphate <=> D-Glucose 1-phosphate + UDP-alpha-D-galactose (R00955, EC 2.7.7.12). Catalysed by UDPglucose--hexose-1-phosphate uridylyltransferase: galT (I4Q40_05100).
(4) UDP-alpha-D-galactose <=> UDP-glucose. UDP-glucose <=> UDP-alpha-D-galactose (R00291, EC 5.1.3.2). Catalysed by UDP-glucose 4-epimerase: galE (I4Q40_05095), I4Q40_09235.

Further reactions
D-Galactonate => 2-Dehydro-3-deoxy-D-galactonate. D-Galactonate <=> 2-Dehydro-3-deoxy-D-galactonate + H2O (R03033, EC 4.2.1.6). Catalysed by galactonate dehydratase: dgoD (I4Q40_01510).
D-Tagatose 6-phosphate <=> D-Tagatose 1,6-bisphosphate. D-Tagatose 6-phosphate + ATP <=> D-Tagatose 1,6-bisphosphate + ADP (R03236, EC 2.7.1.11, 2.7.1.144). Catalysed by 6-phosphofructokinase 1: pfkA (I4Q40_08850); tagatose 6-phosphate kinase: lacC (I4Q40_00660), I4Q40_08565.
D-Tagatose 1,6-bisphosphate <=> Glycerone phosphate + D-Glyceraldehyde 3-phosphate (R01069, EC 4.1.2.40). Catalysed by tagatose 1,6-diphosphate aldolase: lacD (I4Q40_00665), lacD (I4Q40_01545).
D-Tagatose 6-phosphate <=> D-Tagatose 1,6-bisphosphate. CTP + D-Tagatose 6-phosphate <=> CDP + D-Tagatose 1,6-bisphosphate (R03237, EC 2.7.1.11). Catalysed by 6-phosphofructokinase 1: pfkA.
D-Tagatose 6-phosphate <=> D-Tagatose 1,6-bisphosphate. UTP + D-Tagatose 6-phosphate <=> UDP + D-Tagatose 1,6-bisphosphate (R03238, EC 2.7.1.11). Catalysed by 6-phosphofructokinase 1: pfkA.
D-Tagatose 6-phosphate <=> D-Tagatose 1,6-bisphosphate. ITP + D-Tagatose 6-phosphate <=> IDP + D-Tagatose 1,6-bisphosphate (R03239, EC 2.7.1.11). Catalysed by 6-phosphofructokinase 1: pfkA.
Galactitol => Galactitol 1-phosphate. Galactitol + Protein N(pi)-phospho-L-histidine <=> Galactitol 1-phosphate + Protein histidine (R05570, EC 2.7.1.200). Catalysed by galactitol PTS system EIIA component: I4Q40_01495, I4Q40_08555; galactitol PTS system EIIB component: I4Q40_01500, I4Q40_08550; galactitol PTS system EIIC component: I4Q40_01505, I4Q40_08545.
D-Galactose <=> D-Tagatose (R13545, EC 5.3.1.4). Catalysed by L-arabinose isomerase: araA (I4Q40_11055).
Lactose => alpha-D-Glucose + D-Galactose. Lactose + H2O <=> alpha-D-Glucose + D-Galactose (R01678, EC 3.2.1.23). Catalysed by beta-galactosidase: I4Q40_05645, I4Q40_05650.
alpha-D-Glucose <=> alpha-D-Glucose 6-phosphate. ATP + alpha-D-Glucose <=> ADP + alpha-D-Glucose 6-phosphate (R01786, EC 2.7.1.2). Catalysed by glucokinase: I4Q40_05070.
Lactose => Lactose 6'-phosphate. Protein N(pi)-phospho-L-histidine + Lactose <=> Protein histidine + Lactose 6'-phosphate (R04393, EC 2.7.1.207). Catalysed by lactose PTS system EIIA component: I4Q40_00635; lactose PTS system EIICB component: I4Q40_00640.
Lactose 6'-phosphate => D-Galactose 6-phosphate. Lactose 6'-phosphate + H2O <=> beta-D-Glucose + D-Galactose 6-phosphate (R03256, EC 3.2.1.85). Catalysed by 6-phospho-beta-galactosidase: lacG (I4Q40_00645).
D-Galactose 6-phosphate <=> D-Tagatose 6-phosphate (R03240, EC 5.3.1.26). Catalysed by galactose-6-phosphate isomerase: lacA (I4Q40_00650), lacB (I4Q40_00655).
Galactan => D-Galactose. Galactan + H2O <=> D-Galactose + Galactan (R01105, EC 3.2.1.23). Catalysed by beta-galactosidase: I4Q40_05645, I4Q40_05650.
alpha-D-Galactosyl-(1->3)-1D-myo-inositol <=> D-Galactose + myo-Inositol. alpha-D-Galactosyl-(1->3)-1D-myo-inositol + H2O <=> myo-Inositol + D-Galactose (R01194, EC 3.2.1.22). Catalysed by alpha-galactosidase: I4Q40_05640.
Raffinose => Sucrose. Raffinose + H2O <=> D-Galactose + Sucrose (R01103, EC 3.2.1.22). Catalysed by alpha-galactosidase: I4Q40_05640.
Sucrose => D-Glucose + D-Fructose. Sucrose + H2O <=> D-Fructose + D-Glucose (R00801, EC 3.2.1.20, 3.2.1.26). Catalysed by alpha-glucosidase: I4Q40_07000; beta-fructofuranosidase: I4Q40_01625.
Raffinose => Melibiose. Raffinose + H2O <=> Melibiose + D-Fructose (R02410, EC 3.2.1.26). Catalysed by beta-fructofuranosidase: I4Q40_01625.
Melibiose => D-Galactose + D-Glucose. Melibiose + H2O <=> D-Galactose + D-Glucose (R01101, EC 3.2.1.22). Catalysed by alpha-galactosidase: I4Q40_05640.
Stachyose => D-Galactose + Raffinose. Stachyose + H2O <=> Raffinose + D-Galactose (R03634, EC 3.2.1.22). Catalysed by alpha-galactosidase: I4Q40_05640.
Stachyose => D-Gal alpha 1->6D-Gal alpha 1->6D-Glucose. Stachyose + H2O <=> D-Gal alpha 1->6D-Gal alpha 1->6D-Glucose + D-Fructose (R03635, EC 3.2.1.26). Catalysed by beta-fructofuranosidase: I4Q40_01625.
D-Gal alpha 1->6D-Gal alpha 1->6D-Glucose => Melibiose + D-Galactose. D-Gal alpha 1->6D-Gal alpha 1->6D-Glucose + H2O <=> D-Galactose + Melibiose (R05549, EC 3.2.1.22). Catalysed by alpha-galactosidase: I4Q40_05640.
D-Glucose 1-phosphate <=> UDP-glucose. UTP + D-Glucose 1-phosphate <=> Diphosphate + UDP-glucose (R00289, EC 2.7.7.9). Catalysed by UTP--glucose-1-phosphate uridylyltransferase: galU (I4Q40_04180), galU (I4Q40_10615).
D-Glucose 1-phosphate <=> alpha-D-Glucose 6-phosphate (R00959, EC 5.4.2.2). Catalysed by phosphoglucomutase: I4Q40_04310.
3-beta-D-Galactosyl-sn-glycerol <=> Glycerol + D-Galactose. 3-beta-D-Galactosyl-sn-glycerol + H2O <=> D-Galactose + Glycerol (R01104, EC 3.2.1.22). Catalysed by alpha-galactosidase: I4Q40_05640.
Epimelibiose <=> D-Mannose + D-Galactose. Epimelibiose + H2O <=> D-Mannose + D-Galactose (R01329, EC 3.2.1.22). Catalysed by alpha-galactosidase: I4Q40_05640.
Melibiitol <=> D-Sorbitol + D-Galactose. Melibiitol + H2O <=> D-Sorbitol + D-Galactose (R02926, EC 3.2.1.22). Catalysed by alpha-galactosidase: I4Q40_05640.

Compounds on the reference map, across all species
UDP-glucose; D-Glucose; UDP-alpha-D-galactose; D-Fructose 6-phosphate; Sucrose; D-Fructose; D-Glucose 1-phosphate; Glycerone phosphate; Glycerol; D-Glyceraldehyde 3-phosphate; D-Galactose; myo-Inositol; D-Mannose; Lactose; alpha-D-Glucose; alpha-D-Galactose 1-phosphate; Raffinose; D-Glyceraldehyde; alpha-D-Glucose 6-phosphate; D-Sorbitol; D-Tagatose; D-Galactonate; alpha-D-Galactose; D-Tagatose 6-phosphate; D-Galactose 6-phosphate; N-Acetyl-D-galactosamine; 2-Dehydro-3-deoxy-D-galactonate; alpha-D-Galactosyl-(1->3)-1D-myo-inositol; 2-Dehydro-3-deoxy-6-phospho-D-galactonate; Stachyose; Galactitol; D-Galactosamine; D-Galactono-1,5-lactone; D-Galactono-1,4-lactone; UDP-alpha-D-galactofuranose; D-Tagatose 1,6-bisphosphate; Lactose 6'-phosphate; Melibiitol; Epimelibiose; 3-beta-D-Galactosyl-sn-glycerol; Melibiose; D-Gal alpha 1->6D-Gal alpha 1->6D-Glucose; Galactan; Galactitol 1-phosphate; N-Acetyl-D-galactosamine 6-phosphate; D-Galactosamine 6-phosphate

Modules complete in this genome
Galactose degradation, Leloir pathway, galactose => alpha-D-glucose-1P (M00632)
UDP-Gal biosynthesis, Gal => UDP-Gal (M00554)

Related pathways
Glycolysis / Gluconeogenesis; Pentose phosphate pathway; Pentose and glucuronate interconversions; Fructose and mannose metabolism; Amino sugar and nucleotide sugar metabolism
